Clusters of the STRING functional association network
Organism: Manihot esculenta

Pectinesterase, Tyr active site, and Aspartyl esterase activity: A0A2C9UWR3, A0A2C9UWU2, A0A2C9VE43, A0A2C9W3A7, A0A2C9WIS7
Mixed, incl. Protein SOSEKI, magnoliopsida, and Regulation of cell size: A0A2C9UUH2, A0A2C9V1S5, A0A2C9VVR0, A0A2C9VYI6, A0A2C9W6M5, A0A2C9W960, A0A2C9WEX9
Mixed, incl. Protein BPS1, and Heavy metal binding protein HIPP-like: A0A251L1L1, A0A2C9UN64, A0A2C9VAM5, A0A2C9VBQ2, A0A2C9W0K2
Mixed, incl. Uncharacterized protein At1g65710-like, and External side of plasma membrane: A0A251JU08, A0A251K8X4, A0A2C9TZI6, A0A2C9UDF4, A0A2C9UED9, A0A2C9UJI8, A0A2C9URG4, A0A2C9V1Z2, A0A2C9V2H9, A0A2C9V751, A0A2C9VLG1, A0A2C9VVX2, A0A2C9W0J5, A0A2C9W922, A0A2C9WC34, A0A2C9WEB9, A0A2C9WEF1, A0A2C9WK92, A0A2C9WL41
Mixed, incl. Uncharacterized protein At1g65710-like, and DRM complex: A0A251JU08, A0A251K8X4, A0A2C9UDF4, A0A2C9UED9, A0A2C9URG4, A0A2C9V1Z2, A0A2C9V751, A0A2C9VLG1, A0A2C9WC34, A0A2C9WEB9, A0A2C9WEF1, A0A2C9WK92, A0A2C9WL41
Mixed, incl. Uncharacterized protein At1g65710-like, and DRM complex: A0A2C9URG4, A0A2C9V751, A0A2C9VLG1, A0A2C9WK92, A0A2C9WL41
Mixed, incl. Uncharacterized protein At1g65710-like, and Protein EMSY-LIKE, plant: A0A251JU08, A0A2C9UDF4, A0A2C9V1Z2, A0A2C9WC34, A0A2C9WEB9, A0A2C9WEF1
External side of plasma membrane, and Domain of unknown function DUF630: A0A2C9TZI6, A0A2C9UJI8, A0A2C9V2H9, A0A2C9VVX2, A0A2C9W0J5, A0A2C9W922
Mixed, incl. Putative nuclear localisation signal, and Protein SOSEKI, magnoliopsida: A0A251JW53, A0A2C9VGN1, A0A2C9VV83, A0A2C9W7Z8, A0A2C9W8J0, A0A2C9WQG0
Mixed, incl. LURP-one-related, and Plant protein of unknown function: A0A2C9U6V6, A0A2C9UHV8, A0A2C9V7H2, A0A2C9VIG8, A0A2C9VQ92
Mostly uncharacterized, incl. Response to freezing, and Heavy metal-associated isoprenylated plant protein 4/7/8/17/18/19: A0A2C9U2L7, A0A2C9U7T3, A0A2C9UC60, A0A2C9UJP5, A0A2C9UN09, A0A2C9URA4, A0A2C9UVT5, A0A2C9UW35, A0A2C9UW66, A0A2C9V2K7, A0A2C9V3V0, A0A2C9VDK6, A0A2C9VEN2, A0A2C9VKZ7, A0A2C9VP09, A0A2C9VPG5, A0A2C9W516, A0A2C9WHV1, A0A2C9WQA3
Mixed, incl. Response to freezing, and Heavy metal-associated isoprenylated plant protein 4/7/8/17/18/19: A0A2C9U2L7, A0A2C9U7T3, A0A2C9UN09, A0A2C9URA4, A0A2C9UW35, A0A2C9UW66, A0A2C9V2K7, A0A2C9V3V0, A0A2C9VEN2, A0A2C9VKZ7, A0A2C9VPG5, A0A2C9W516
Mixed, incl. Heavy metal-associated isoprenylated plant protein 4/7/8/17/18/19, and Pathogenesis-related protein Bet v 1 family: A0A2C9U2L7, A0A2C9U7T3, A0A2C9UN09, A0A2C9UW35, A0A2C9UW66, A0A2C9VPG5, A0A2C9W516
Formin-like family, plant, and Ion influx/efflux at host-pathogen interface: A0A2C9UC60, A0A2C9UJP5, A0A2C9UVT5, A0A2C9WHV1, A0A2C9WQA3
Mixed, incl. Xylanase inhibitor I-like, and Aleurone grain: MANES_S095100, MANES_S022000, A0A2C9V218, A0A2C9V573, A0A2C9VBE3, A0A2C9VD45, A0A2C9VG87, A0A2C9VH85, A0A2C9VT19, A0A2C9VU94, A0A2C9W261, A0A2C9W374, A0A2C9W4D2, A0A2C9W5J1, A0A2C9WP68
Mixed, incl. Xylanase inhibitor I-like, and WW domain: MANES_S095100, A0A2C9VBE3, A0A2C9VH85, A0A2C9W261, A0A2C9W374
Mixed, incl. Heavy metal-associated isoprenylated plant protein 4/7/8/17/18/19, and AtC3H46-like, RNA recognition motif: MANES_S022000, A0A2C9V218, A0A2C9VG87, A0A2C9W4D2, A0A2C9W5J1
Mixed, incl. Uncharacterized protein At4g38062-like, and WEB family: A0A2C9UVN0, A0A2C9V6F4, A0A2C9V8Z3, A0A2C9VYJ1, A0A2C9W1F8, A0A2C9WDH7
Mostly uncharacterized, incl. Protein BIG GRAIN 1-like, and Protein BPS1, chloroplastic: MANES_S052100, A0A251JYM0, A0A251K7H9, A0A2C9U055, A0A2C9U1A4, A0A2C9U270, A0A2C9U857, A0A2C9UA24, A0A2C9UBS7, A0A2C9UDL2, A0A2C9UE41, A0A2C9UH18, A0A2C9UHC5, A0A2C9UKA0, A0A2C9UKA6, A0A2C9UNW4, A0A2C9UST5, A0A2C9USX5, A0A2C9UYV2, A0A2C9UZJ9, A0A2C9V1Q7, A0A2C9V1U9, A0A2C9V1X6, A0A2C9V782, A0A2C9VF76, A0A2C9VFB4, A0A2C9VGA3, A0A2C9VK67, A0A2C9VLV4, A0A2C9VQ77, A0A2C9VRL0, A0A2C9VTL6, A0A2C9VTM9, A0A2C9VW10, A0A2C9W0W7, A0A2C9W2J2, A0A2C9W2K8, A0A2C9W8R4, A0A2C9WFI7, A0A2C9WJD0, A0A2C9WMD6, A0A2C9WN31
Mostly uncharacterized, incl. Protein BIG GRAIN 1-like, and WEB family: MANES_S052100, A0A251JYM0, A0A251K7H9, A0A2C9U1A4, A0A2C9U270, A0A2C9UBS7, A0A2C9UDL2, A0A2C9UH18, A0A2C9UHC5, A0A2C9UKA0, A0A2C9UKA6, A0A2C9UST5, A0A2C9USX5, A0A2C9UYV2, A0A2C9UZJ9, A0A2C9V1Q7, A0A2C9V1U9, A0A2C9V782, A0A2C9VF76, A0A2C9VGA3, A0A2C9VK67, A0A2C9VLV4, A0A2C9VQ77, A0A2C9VRL0, A0A2C9VTL6, A0A2C9W0W7, A0A2C9W2J2, A0A2C9W2K8, A0A2C9WFI7, A0A2C9WJD0, A0A2C9WN31
Mostly uncharacterized, incl. Protein BIG GRAIN 1-like, and Pla a 1-like: A0A2C9U1A4, A0A2C9U270, A0A2C9UBS7, A0A2C9UDL2, A0A2C9UH18, A0A2C9UHC5, A0A2C9UKA0, A0A2C9UST5, A0A2C9UYV2, A0A2C9UZJ9, A0A2C9V1Q7, A0A2C9V1U9, A0A2C9VGA3, A0A2C9VRL0, A0A2C9VTL6, A0A2C9W0W7, A0A2C9W2J2, A0A2C9W2K8, A0A2C9WJD0, A0A2C9WN31
Mostly uncharacterized, incl. Microtubule binding protein 2C, and CPSF6/7 family: A0A2C9U1A4, A0A2C9U270, A0A2C9UBS7, A0A2C9UDL2, A0A2C9UHC5, A0A2C9UKA0, A0A2C9UST5, A0A2C9UZJ9, A0A2C9V1Q7, A0A2C9V1U9, A0A2C9VRL0, A0A2C9W0W7, A0A2C9W2K8, A0A2C9WJD0, A0A2C9WN31
Mixed, incl. IRK-interacting protein-like, and Non-specific lipid-transfer protein type 2: A0A2C9U1A4, A0A2C9UHC5, A0A2C9UZJ9, A0A2C9V1U9, A0A2C9VRL0, A0A2C9WJD0
Mixed, incl. Microtubule binding protein 2C, and CPSF6/7 family: A0A2C9UBS7, A0A2C9UDL2, A0A2C9UKA0, A0A2C9UST5, A0A2C9W2K8
Mixed, incl. ISG15 antiviral mechanism, and PABC (PABP) domain: A0A251J0F0, A0A251J4V2, A0A251JA94, A0A251JRN9, A0A251LE12, eIF4E_me, A0A2C9U728, A0A2C9U7H7, A0A2C9UAR2, A0A2C9UB98, eIF(iso)4E_me2, A0A2C9UFK1, A0A2C9ULC4, A0A2C9ULV7, A0A2C9UPR4, A0A2C9US98, A0A2C9UVM1, A0A2C9UW52, A0A2C9UXD2, A0A2C9UZ58, A0A2C9UZQ1, A0A2C9UZY7, A0A2C9V0I2, A0A2C9V4D5, A0A2C9V9H7, A0A2C9VDW7, A0A2C9VE64, A0A2C9VEI9, A0A2C9VJE2, A0A2C9VMG3, A0A2C9VMZ7, A0A2C9VTP2, A0A2C9W1L5, A0A2C9W296, A0A2C9W2A9, A0A2C9W2D5, A0A2C9W2D8, A0A2C9W2K9, A0A2C9W5R2, A0A2C9W6H6, eIF(iso)4E_me1, A0A2C9WB56, A0A2C9WHI3, A0A2C9WJE3, A0A2C9WMS4, A0A2C9WPK0
Protein BIG GRAIN 1-like, and Pla a 1-like: A0A2C9UH18, A0A2C9UYV2, A0A2C9VGA3, A0A2C9VTL6, A0A2C9W2J2
Mixed, incl. ISG15 antiviral mechanism, and Initiation factor 4G: A0A251J0F0, A0A251J4V2, A0A251JRN9, A0A251LE12, eIF4E_me, A0A2C9U7H7, eIF(iso)4E_me2, A0A2C9ULC4, A0A2C9ULV7, A0A2C9UPR4, A0A2C9US98, A0A2C9UVM1, A0A2C9UW52, A0A2C9UZ58, A0A2C9UZQ1, A0A2C9UZY7, A0A2C9V0I2, A0A2C9V9H7, A0A2C9VDW7, A0A2C9VE64, A0A2C9VEI9, A0A2C9VJE2, A0A2C9VMG3, A0A2C9VTP2, A0A2C9W1L5, A0A2C9W296, A0A2C9W2A9, A0A2C9W2D5, A0A2C9W2D8, A0A2C9W2K9, A0A2C9W5R2, A0A2C9W6H6, eIF(iso)4E_me1, A0A2C9WB56, A0A2C9WHI3, A0A2C9WJE3, A0A2C9WMS4, A0A2C9WPK0
Mixed, incl. Nuclear lamina, and Uncharacterized protein At3g49055-like: MANES_S052100, A0A251JYM0, A0A251K7H9, A0A2C9USX5, A0A2C9VF76, A0A2C9VK67, A0A2C9VQ77, A0A2C9WFI7
Mixed, incl. ISG15 antiviral mechanism, and Initiation factor 4G: A0A251J0F0, A0A251J4V2, A0A251LE12, eIF4E_me, A0A2C9U7H7, eIF(iso)4E_me2, A0A2C9ULC4, A0A2C9ULV7, A0A2C9UPR4, A0A2C9US98, A0A2C9UVM1, A0A2C9UZ58, A0A2C9UZQ1, A0A2C9UZY7, A0A2C9V0I2, A0A2C9V9H7, A0A2C9VDW7, A0A2C9VE64, A0A2C9VEI9, A0A2C9VJE2, A0A2C9VMG3, A0A2C9VTP2, A0A2C9W1L5, A0A2C9W296, A0A2C9W2A9, A0A2C9W2D5, A0A2C9W2K9, A0A2C9W5R2, A0A2C9W6H6, eIF(iso)4E_me1, A0A2C9WB56, A0A2C9WHI3, A0A2C9WPK0
Mixed, incl. MADF domain, and Domain of unknown function DUF4408: A0A2C9U055, A0A2C9UA24, A0A2C9UE41, A0A2C9UNW4, A0A2C9VFB4, A0A2C9VTM9, A0A2C9WMD6
Mostly uncharacterized, incl. Uncharacterized protein At4g37920-like, and Thioredoxin-like fold domain-containing protein MRL7/MRL7L: A0A251LKC5, A0A2C9U5Y9, A0A2C9UED8, A0A2C9UFB5, A0A2C9USK2, A0A2C9VL88, A0A2C9VQ08, A0A2C9VY72, A0A2C9WEA3, A0A2C9WIP6, A0A2C9WNX2
Transcription factor, K-box, and PMR5 N terminal Domain: A0A2C9U5Y9, A0A2C9UFB5, A0A2C9USK2, A0A2C9VL88, A0A2C9WIP6
Mixed, incl. ISG15 antiviral mechanism, and Initiation factor 4G: A0A251J0F0, A0A251J4V2, A0A251LE12, eIF4E_me, eIF(iso)4E_me2, A0A2C9ULC4, A0A2C9ULV7, A0A2C9UPR4, A0A2C9US98, A0A2C9UVM1, A0A2C9UZ58, A0A2C9UZQ1, A0A2C9V0I2, A0A2C9VDW7, A0A2C9VEI9, A0A2C9VJE2, A0A2C9VMG3, A0A2C9VTP2, A0A2C9W296, A0A2C9W2A9, A0A2C9W2D5, A0A2C9W2K9, A0A2C9W5R2, eIF(iso)4E_me1, A0A2C9WB56, A0A2C9WHI3, A0A2C9WPK0
Bap31/Bap29 transmembrane region, and Transferase family: A0A2C9U8G1, A0A2C9V287, A0A2C9V9I9, A0A2C9W4W8, A0A2C9W7H9
PADRE domain: A0A2C9TZH4, A0A2C9U637, A0A2C9U6X6, A0A2C9U8R8, A0A2C9ULL5, A0A2C9UNG5, A0A2C9UVS2, A0A2C9UVU0, A0A2C9VEY7, A0A2C9VP17, A0A2C9VQT4, A0A2C9VRZ0, A0A2C9VSB3, A0A2C9VSJ0, A0A2C9VXE4, A0A2C9WDQ2, A0A2C9WNM7
PADRE domain: A0A2C9TZH4, A0A2C9U637, A0A2C9U6X6, A0A2C9U8R8, A0A2C9ULL5, A0A2C9UNG5, A0A2C9UVU0, A0A2C9VEY7, A0A2C9VP17, A0A2C9VRZ0, A0A2C9VXE4, A0A2C9WDQ2
Uncharacterized protein At1g76660-like, and PADRE domain: A0A2C9TZH4, A0A2C9U8R8, A0A2C9ULL5, A0A2C9UNG5, A0A2C9VEY7, A0A2C9VXE4
ISG15 antiviral mechanism, and Initiation factor 4G: A0A251J0F0, A0A251J4V2, A0A251LE12, eIF4E_me, eIF(iso)4E_me2, A0A2C9ULV7, A0A2C9UPR4, A0A2C9US98, A0A2C9UZ58, A0A2C9UZQ1, A0A2C9VDW7, A0A2C9VJE2, A0A2C9VMG3, A0A2C9VTP2, A0A2C9W2A9, A0A2C9W2D5, A0A2C9W2K9, A0A2C9W5R2, eIF(iso)4E_me1, A0A2C9WB56, A0A2C9WHI3, A0A2C9WPK0
PADRE domain: A0A2C9U637, A0A2C9U6X6, A0A2C9UVU0, A0A2C9VP17, A0A2C9VRZ0, A0A2C9WDQ2
Mixed, incl. Metallothionein, and Cytidine to uridine editing: MANES_S079500, A0A251J6N0, A0A251JEL5, A0A251KIX8, A0A251LUK5, A0A2C9U344, A0A2C9U4Q0, A0A2C9U647, A0A2C9U6K1, A0A2C9U9P4, A0A2C9UB66, A0A2C9UC29, A0A2C9UFG2, A0A2C9UGU8, A0A2C9UHU3, A0A2C9UXQ4, A0A2C9V1U2, A0A2C9V2F6, A0A2C9V424, A0A2C9V7R6, A0A2C9VB43, A0A2C9VBD8, A0A2C9VC66, A0A2C9VC81, A0A2C9VD57, A0A2C9VEE5, A0A2C9VFN2, A0A2C9VGB5, A0A2C9VGQ3, A0A2C9VGY9, A0A2C9VIU7, A0A2C9VJL6, A0A2C9VJU1, A0A2C9VKQ3, A0A2C9VPV2, A0A2C9VRE8, A0A2C9VVA6, A0A2C9VWF0, A0A2C9W0N3, A0A2C9W3Y3, A0A2C9W696, A0A2C9W6K8, A0A2C9W6Q1, A0A2C9W8A0, A0A2C9WDF6, A0A2C9WF06, A0A2C9WH79, A0A2C9WHP8, A0A2C9WHU9, A0A2C9WLG8, A0A2C9WLV8, A0A2C9WN38, A0A2C9WR35
